One subsystem of AGORA2 Bacteroides sp 1 1 6, a genome-scale metabolic model of Bacteroides sp 1 1 6, version 2.01: 10 reactions and 9 genes.

reaction | equation | compartment | EC | gene rule | PMID
dCMP deaminase irreversible | dCMP + H2O + H+ -> dUMP + Ammonium | cytosol | - | 469586.3.peg.2143 | -
5-Nucleotidase (dUMP) | dUMP + H2O -> Deoxyuridine + phosphate | cytosol | 3.1.3.5, 3.1.3.89 | 469586.3.peg.173 or 469586.3.peg.2415 or (469586.3.peg.4597 and 469586.3.peg.4598) | -
NAD dependent dihydoorotic acid dehydrogenase | (S)-dihydroorotate + NAD+ -> H+ + NADH + Orotate | cytosol | - | 469586.3.587_11.peg or 469586.3.588_10.peg | -
DUTP Diphosphatase | dUTP + H2O -> dUMP + H+ + Diphosphate | cytosol | 3.6.1.-, 3.6.1.23, 3.6.1.9 | 469586.3.peg.1167 | -
5-Nucleotidase (UMP) | H2O + UMP -> phosphate + Uridine | cytosol | 3.1.3.5 | 469586.3.peg.173 or (469586.3.peg.4597 and 469586.3.peg.4598) | -
5-Nucleotidase (dCMP) | dCMP + H2O -> Deoxycytidine + phosphate | cytosol | 3.1.3.5, 3.1.3.89 | 469586.3.peg.173 or (469586.3.peg.4597 and 469586.3.peg.4598) | -
Deoxycytidine Deaminase | Deoxycytidine + H2O + H+ -> Deoxyuridine + Ammonium | cytosol | 3.5.4.5 | 469586.3.peg.4585 | -
5-Nucleotidase (CMP) | CMP + H2O -> Cytidine + phosphate | cytosol | 3.1.3.5, 3.1.3.91 | 469586.3.peg.173 or (469586.3.peg.4597 and 469586.3.peg.4598) | -
Cytidine Deaminase | Cytidine + H2O + H+ -> Ammonium + Uridine | cytosol | 3.5.4.5 | 469586.3.peg.4585 | -
5-Nucleotidase (dTMP) | dTMP + H2O -> phosphate + Thymidine | cytosol | 3.1.3.35, 3.1.3.5, 3.1.3.89 | 469586.3.peg.173 or (469586.3.peg.4597 and 469586.3.peg.4598) | -

Genes: 469586.3.peg.4585, 469586.3.peg.2143, 469586.3.587_11.peg, 469586.3.588_10.peg, 469586.3.peg.1167, 469586.3.peg.173, 469586.3.peg.2415, 469586.3.peg.4597, 469586.3.peg.4598

Subsystem: Pyrimidine catabolism